Organism: Pedococcus bigeumensis. Proteins placed by automatic annotation (unreviewed entries).

Sub-pathway: L-alanine and anthranilate from L-kynurenine
Step 1 of 1: kynureninase (EC 3.7.1.3). Genes: kynU (EAH86_06645, A0A502D115)
  3-hydroxy-L-kynurenine + H2O = 3-hydroxyanthranilate + L-alanine + H(+) [RHEA:25143]
  L-kynurenine + H2O = anthranilate + L-alanine + H(+) [RHEA:16813]

Pathway: L-kynurenine degradation (amino-acid degradation) in Pedococcus bigeumensis.
